EMBL GEMs Loktanella rosea DSM 29591: Fatty acid activation
Organism: Loktanella rosea DSM 29591
3 reactions and 4 genes.
The model file names no subsystems; reactions are grouped by the subsystem or pathway that their identifiers have in BiGG, VMH, KEGG or MetaCyc, so a group may be only a fragment of its pathway.

1. Fatty acid  CoA ligase  hexadecanoate, EC 6.2.1.3
   ATP + CoA + Hexadecanoate (n-C16:0) → AMP + Palmitoyl-CoA (n-C16:0CoA) + Diphosphate  (cytosol)
   Genes: WP_076658824.1 or WP_076658966.1 or WP_076660737.1 or WP_084190702.1

2. Fatty acid  CoA ligase  hexadecenoate
   ATP + CoA + Hexadecenoate (n-C16:1) → AMP + Hexadecenoyl-CoA (n-C16:1CoA) + Diphosphate  (cytosol)
   Genes: WP_076658966.1 or WP_076660737.1 or WP_084190702.1

3. Fatty acid  CoA ligase  octadecenoate
   ATP + CoA + Octadecenoate (n-C18:1) → AMP + Octadecenoyl-CoA (n-C18:1CoA) + Diphosphate  (cytosol)
   Genes: WP_076658966.1 or WP_076660737.1 or WP_084190702.1

Genes: WP_076658824.1, WP_076658966.1, WP_076660737.1, WP_084190702.1